XMP biosynthesis via salvage pathway in Rhodobacter maris

Class: Purine metabolism. Proteins placed by automatic annotation (unreviewed entries).

Sub-pathway: XMP from xanthine
Step 1 of 1: xanthine phosphoribosyltransferase (EC 2.4.2.22); hypoxanthine phosphoribosyltransferase (EC 2.4.2.8). Genes: gpt (SAMN05877831_11240, A0A285T055)
  XMP + diphosphate = xanthine + 5-phospho-alpha-D-ribose 1-diphosphate [RHEA:10800]
  IMP + diphosphate = hypoxanthine + 5-phospho-alpha-D-ribose 1-diphosphate [RHEA:17973]
  GMP + diphosphate = guanine + 5-phospho-alpha-D-ribose 1-diphosphate [RHEA:25424]
